One subsystem of Gut microbiome atlas model msp_1666, a genome-scale metabolic model of [Mollicutes] bacterium Phil14 (metagenomic species pangenome msp_1666): 8 reactions.
The model file names no subsystems; reactions are grouped by the subsystem or pathway that their identifiers have in BiGG, VMH, KEGG or MetaCyc, so a group may be only a fragment of its pathway.

- PPi + AMP + Phosphoenolpyruvate => ATP + Phosphate + Pyruvate + H+ in the cytosol. ATP:pyruvate,orthophosphate phosphotransferase (EC 2.7.9.1), no gene assigned.
- CoA + Pyruvate => Acetyl-CoA + Formate in the cytosol. Acetyl-CoA:formate C-acetyltransferase (EC 2.3.1.54), no gene assigned.
- NAD + L-Malate <=> NADH + CO2 + Pyruvate in the cytosol. (S)-Malate:NADP+ oxidoreductase(oxaloacetate-decarboxylating) (EC 1.1.1.38, 1.1.1.39, 1.1.1.40, 4.1.1.3), no gene assigned.
- NADP + L-Malate <=> NADPH + CO2 + Pyruvate in the cytosol. (S)-Malate:NADP+ oxidoreductase(oxaloacetate-decarboxylating) (EC 1.1.1.38, 1.1.1.39, 1.1.1.40, 4.1.1.3), no gene assigned.
- NADH + Pyruvate + H+ => NAD + D-Lactate in the cytosol. (R)-Lactate:NAD+ oxidoreductase (EC 1.1.1.28), no gene assigned.
- Oxaloacetate + H+ => CO2 + Pyruvate in the cytosol. Oxaloacetate carboxy-lyase (EC 4.1.1.3), no gene assigned.
- H2O + (R)-S-Lactoylglutathione => GSH + H+ + D-Lactate in the cytosol. S-(2-Hydroxyacyl)glutathione hydrolase (EC 3.1.2.6), no gene assigned.
- Phosphoenolpyruvate + NDP => Pyruvate + NTP in the cytosol. NTP:pyruvate O2-phosphotransferase (EC 2.7.1.40), no gene assigned.

Subsystem: Pyruvate metabolism